Pyridoxal 5'-phosphate salvage in Colletotrichum orchidophilum

Class: Cofactor metabolism. Proteins placed by automatic annotation (unreviewed entries).

Other members. Genes: CORC01_09005 (A0A1G4B2V3)
